Clusters of the STRING functional association network
Organism: Helianthus annuus

Mixed, incl. L-ascorbate oxidase, plants, and Glycoside hydrolase, family 14, conserved site: A0A251RPR1, AMYB, A0A251S0V5, A0A251S449, A0A251SHK7, A0A251SUM9, A0A251U0S1
MAPEG family, and Armadillo repeat protein ABAP1/ARIA: A0A251RNB9, A0A251RQ76, A0A251SHD6, MGST3, A0A251TAL2
Cation/H+ exchanger, and Cation transporter: A0A251RMB8, A0A251RML7, ATNHX3, ATCHX15, MOS1, ATKT1, ATNHX6, A0A251S1G5, CHX14, A0A251S603, HKT1, A0A251SH14, SRFR1, A0A251SP61, SOS3, RCD1, A0A251SRX9, A0A251SX84, A0A251SYM7, A0A251T195, A0A251T4Y8, A0A251TG20, AKT2, chx28, A0A251TQ64, ATCHX24, A0A251TQP1, HKT6, A0A251U1A9, KEA5, KEA3, ATCHX20, ATCHX1, KEA6, KEA1, ATCHX19, A0A251UK21, SOS2, UVI4, ATCHX18, ENH1, AVP-2, A0A251V1W1, ATKEA4, A0A251V7X9, ATCHX16, KEA2, A0A251VP69
Cation/H+ exchanger, and Cation transporter: A0A251RMB8, A0A251RML7, ATNHX3, ATCHX15, MOS1, ATKT1, ATNHX6, CHX14, A0A251S603, HKT1, A0A251SH14, SRFR1, A0A251SP61, SOS3, RCD1, A0A251SRX9, A0A251SX84, A0A251T195, A0A251T4Y8, A0A251TG20, AKT2, chx28, ATCHX24, A0A251TQP1, HKT6, KEA5, KEA3, ATCHX1, KEA6, KEA1, ATCHX19, A0A251UK21, SOS2, UVI4, ATCHX18, ENH1, AVP-2, A0A251V1W1, ATKEA4, A0A251V7X9, ATCHX16, KEA2, A0A251VP69
Cation/H+ exchanger, and Cation transporter: A0A251RML7, ATKT1, CHX14, A0A251S603, A0A251SH14, A0A251SP61, A0A251SRX9, A0A251T195, A0A251T4Y8, A0A251TG20, chx28, A0A251TQP1, HKT6, KEA5, KEA3, ATCHX1, KEA6, KEA1, A0A251V1W1, ATKEA4, KEA2, A0A251VP69
Cation/H+ exchanger: CHX14, A0A251SP61, A0A251SRX9, A0A251T195, chx28, A0A251TQP1, KEA5, KEA3, ATCHX1, KEA6, KEA1, A0A251V1W1, ATKEA4
Cation/H+ exchanger: CHX14, A0A251SRX9, chx28, ATCHX1, KEA6, KEA1, A0A251V1W1, ATKEA4
K(+) efflux antiporter 4/5/6-like, and TrkA-N domain: A0A251SP61, A0A251T195, A0A251TQP1, KEA5, KEA3
Cation transporter, and Cation/H+ exchanger, CPA1 family: A0A251RML7, ATKT1, A0A251T4Y8, A0A251TG20, HKT6
Mixed, incl. Sodium, and Cation/H+ exchanger: A0A251RMB8, ATNHX3, ATCHX15, MOS1, ATNHX6, HKT1, SRFR1, SOS3, RCD1, A0A251SX84, AKT2, ATCHX24, ATCHX19, A0A251UK21, SOS2, UVI4, ATCHX18, ENH1, AVP-2, A0A251V7X9, ATCHX16
Sodium, and Cation/H+ exchanger: A0A251RMB8, ATNHX3, ATCHX15, MOS1, ATNHX6, SRFR1, A0A251SX84, ATCHX24, ATCHX19, A0A251UK21, UVI4, ATCHX18, A0A251V7X9, ATCHX16
Sodium, and BAT2 N-terminus: MOS1, SRFR1, A0A251SX84, UVI4, A0A251V7X9
Sodium, and Cation/H+ exchanger: ATNHX3, ATCHX15, ATNHX6, ATCHX24, ATCHX18
Mixed, incl. Cation transporter, and Potassium channel: HKT1, SOS3, AKT2, SOS2, AVP-2
Mixed, incl. Water homeostasis, and PDDEXK-like family of unknown function: A0A251S1G5, A0A251SYM7, A0A251TQ64, A0A251U1A9, ATCHX20
Voltage gated chloride channel, and Tetrapeptide transporter, OPT1/isp4: ATOPT7, A0A251RP52, A0A251RPA6, CLC-E, A0A251S2D4, A0A251S3J9, A0A251S5Q3, A0A251SA84, A0A251SL61, A0A251SRA8, CLC-D, A0A251TSS3, A0A251TT33, A0A251TTD1, A0A251TUR0, A0A251TZA7, CLC-F, A0A251UF92, A0A251UI85, A0A251UKF1, CLC-C, A0A251UQR9, A0A251US25, A0A251UTE7, A0A251UU33, A0A251V644, A0A251V7W8
Voltage gated chloride channel, and Tetrapeptide transporter, OPT1/isp4: ATOPT7, A0A251RP52, A0A251RPA6, CLC-E, A0A251S2D4, A0A251S5Q3, A0A251SA84, A0A251SL61, CLC-D, A0A251TSS3, A0A251TT33, A0A251TTD1, A0A251TUR0, A0A251TZA7, CLC-F, A0A251UF92, A0A251UKF1, CLC-C, A0A251UQR9, A0A251UTE7, A0A251V644, A0A251V7W8
Voltage gated chloride channel, and Tetrapeptide transporter, OPT1/isp4: ATOPT7, A0A251RP52, A0A251RPA6, CLC-E, A0A251S5Q3, CLC-D, A0A251TSS3, A0A251TT33, A0A251TTD1, A0A251TZA7, CLC-F, A0A251UF92, A0A251UKF1, CLC-C, A0A251UQR9, A0A251UTE7, A0A251V7W8
Chloride, and Regulation of proton transport: A0A251RPA6, CLC-E, A0A251S5Q3, CLC-D, A0A251TSS3, A0A251TT33, A0A251TTD1, CLC-F, A0A251UKF1, CLC-C, A0A251UTE7
Chloride, and Regulation of proton transport: CLC-E, A0A251S5Q3, CLC-D, A0A251TSS3, A0A251TT33
Tetrapeptide transporter, OPT1/isp4: A0A251S3J9, A0A251SRA8, A0A251UI85, A0A251US25, A0A251UU33
U6 snRNP, and Sm-like protein Lsm1: A0A251S274, LSM8, LSM6, LSM5, LSM5-2, LSM1, LSM3, LSM1-2, LSM4-2, A0A251VLF3
Mixed, incl. Leak channel activity, and Response to nickel cation: A0A251RNW4, A0A251RVW1, A0A251RYJ5, A0A251S6E9, A0A251S9L1, A0A251SBE6, A0A251ST12, A0A251T037, A0A251T1I8, A0A251TAZ4, A0A251TCW0, A0A251TEL5, A0A251THI4, KCO5, A0A251TW49, A0A251TX98, A0A251U3A3, NAC2, A0A251U5S4, A0A251U772, A0A251U9I4, A0A251UAQ6, A0A251ULA5, A0A251UUF1, KCO1, A0A251UWE4, A0A251UZ41, A0A251V4H9, A0A251V7P4
Leak channel activity, and NFACT, RNA-binding domain: A0A251RNW4, A0A251S6E9, A0A251SBE6, A0A251ST12, A0A251T037, A0A251TCW0, A0A251TEL5, A0A251THI4, KCO5, A0A251TW49, A0A251TX98, A0A251U5S4, A0A251U772, A0A251U9I4, A0A251UAQ6, A0A251UUF1, KCO1, A0A251UWE4, A0A251UZ41, A0A251V4H9, A0A251V7P4
Cellular potassium ion homeostasis, and PA domain: A0A251SBE6, A0A251ST12, A0A251TCW0, A0A251TX98, A0A251U772, A0A251UAQ6, KCO1, A0A251UWE4, A0A251UZ41, A0A251V4H9
PA domain, and Phytocyanin: A0A251SBE6, A0A251TCW0, A0A251TX98, A0A251UZ41, A0A251V4H9
Mixed, incl. NFACT, RNA-binding domain, and Voltage-dependent channel domain superfamily: A0A251T037, A0A251TEL5, A0A251THI4, A0A251U5S4, A0A251U9I4
U6 snRNP: A0A251S274, LSM6, LSM3, LSM4-2, A0A251VLF3
Leucine-rich repeat, cysteine-containing subtype, and No apical meristem (NAM) protein: A0A251RYJ5, A0A251S9L1, A0A251TAZ4, NAC2, A0A251ULA5
Mechanosensitive ion channel activity, and Dienelactone hydrolase: A0A251RL62, A0A251RMD4, A0A251RN71, A0A251RPF0, A0A251RR31, A0A251RRB5, A0A251S591, A0A251S7V2, MSL6, A0A251SEC5, A0A251SF29, MSL2, A0A251SHF2, SLMO2, A0A251SN44, MSL9, A0A251SZ87, A0A251SZX0, A0A251TCF5, A0A251TDU1, MSL3, A0A251TEZ3, A0A251TI82, A0A251TL06, A0A251TLL7, MSL10, A0A251TMY8, A0A251TNL9, A0A251TP31, A0A251TP39, A0A251TPG6, AIM2, A0A251TQZ9, A0A251TXW4, A0A251TZ27, A0A251U2Y5, A0A251U2Z2, A0A251U307, A0A251U3K8, A0A251U5Z8, A0A251UCW0, A0A251UD30, MSL5, A0A251UNE5, A0A251VEQ0, A0A251VGH1, A0A251VMI2, A0A251VRX2
Mechanosensitive ion channel MscS, and Dienelactone hydrolase: A0A251RPF0, A0A251RR31, A0A251RRB5, A0A251S591, A0A251S7V2, MSL6, A0A251SEC5, A0A251SF29, MSL2, A0A251SHF2, SLMO2, A0A251SN44, MSL9, A0A251SZ87, A0A251TCF5, A0A251TDU1, MSL3, A0A251TI82, A0A251TLL7, MSL10, A0A251TMY8, A0A251TNL9, A0A251TP31, A0A251TP39, A0A251TPG6, AIM2, A0A251TQZ9, A0A251TXW4, A0A251U2Z2, A0A251U3K8, A0A251U5Z8, A0A251UCW0, A0A251UD30, MSL5, A0A251UNE5, A0A251VEQ0, A0A251VGH1, A0A251VMI2, A0A251VRX2
Mechanosensitive ion channel MscS, and Dienelactone hydrolase: A0A251RR31, A0A251RRB5, A0A251S591, MSL6, A0A251SEC5, A0A251SF29, MSL2, A0A251SHF2, MSL9, A0A251SZ87, A0A251TDU1, MSL3, A0A251TI82, A0A251TLL7, MSL10, A0A251TMY8, A0A251TP39, A0A251TPG6, AIM2, A0A251U2Z2, A0A251U3K8, A0A251U5Z8, A0A251UD30, MSL5, A0A251UNE5, A0A251VRX2
Mechanosensitive ion channel, and Dienelactone hydrolase: A0A251RR31, A0A251RRB5, A0A251S591, MSL2, A0A251SHF2, MSL9, A0A251TDU1, MSL3, A0A251TI82, A0A251TLL7, MSL10, AIM2
Detection of mechanical stimulus, and Mechanosensitive ion channel protein YnaI-like: A0A251RR31, A0A251RRB5, A0A251S591, A0A251TDU1, A0A251TLL7, AIM2
Mechanosensitive ion channel MscS-like, plants/fungi, and Dienelactone hydrolase: MSL6, A0A251SF29, A0A251SZ87, A0A251TMY8, A0A251TP39, A0A251U2Z2, A0A251U3K8, A0A251U5Z8, A0A251UD30, A0A251UNE5, A0A251VRX2
Mechanosensitive ion channel MscS-like, plants/fungi, and Dienelactone hydrolase: A0A251TP39, A0A251U3K8, A0A251U5Z8, A0A251UNE5, A0A251VRX2
Mixed, incl. Dienelactone hydrolase, and PRELI/MSF1 domain: A0A251RPF0, A0A251S7V2, SLMO2, A0A251TCF5, A0A251TNL9, A0A251TP31, A0A251TQZ9, A0A251TXW4, A0A251VEQ0, A0A251VGH1, A0A251VMI2
PRELI/MSF1 domain, and TP53 Regulates Transcription of Genes Involved in Cytochrome C Release: A0A251S7V2, SLMO2, A0A251TQZ9, A0A251TXW4, A0A251VEQ0
Gdt1 family, and Mechanosensitive ion channel activity: A0A251RL62, A0A251RMD4, A0A251SZX0, A0A251TEZ3, A0A251TZ27
Mixed, incl. Chitinase-like, and Fascin: A0A251S2Q5, A0A251S5T0, A0A251S6C0, ANT, A0A251SDH0, A0A251SEV1, IQD30, A0A251SUU0, A0A251SXT5, A0A251SYJ8, A0A251SZD5, A0A251T4P5, A0A251T741, A0A251T7E3, A0A251T9F5, A0A251TB45, A0A251TE32, A0A251TID7, A0A251TY69, A0A251TZA6, A0A251U2T2, ATXR1, A0A251U5I1, A0A251U5I8, A0A251U5J8, A0A251U6E1, A0A251UHQ3, A0A251UJM1, A0A251ULC8, A0A251ULI1, A0A251UM50, A0A251UMD7, A0A251UMW1, A0A251UN53, A0A251UP28, A0A251UPD7, A0A251URH5, A0A251URM3, A0A251UVQ5, A0A251UY64, A0A251UYJ6, A0A251V0U6, A0A251VCI6, IQD31, A0A251VMH5, A0A251VNU5
